Protein translocation > nucleus > nucleocytoplasmic transport > nuclear pore complex (NPC) > inner ring > scaffold nucleoporin (NUP155)
Musa acuminata, MapMan bin assignment (PLAZA 5.0)

Identifier: 23.5.1.1.2.3
Parent bin: Protein translocation > nucleus > nucleocytoplasmic transport > nuclear pore complex (NPC) > inner ring

Genes assigned to this bin (1):
- Ma01_g15670
